Pyruvate fermentation in Streptococcus gallolyticus

Class: Fermentation. Proteins placed by automatic annotation (unreviewed entries).

Sub-pathway: formate from pyruvate
Step 1 of 1: formate C-acetyltransferase (EC 2.3.1.54). Genes: SAMN05660328_10755 (A0A060RKC9)
  formate + acetyl-CoA = pyruvate + CoA [RHEA:11844]
